Phosphatidylethanolamine biosynthesis in Sander lucioperca

Class: Phospholipid metabolism. Proteins placed by automatic annotation (unreviewed entries).

Sub-pathway: phosphatidylethanolamine from CDP-diacylglycerol
Step 2 of 2: phosphatidylserine decarboxylase (EC 4.1.1.65). Genes: PISD (A0A8C9ZVC2)
  a 1,2-diacyl-sn-glycero-3-phospho-L-serine + H(+) = a 1,2-diacyl-sn-glycero-3-phosphoethanolamine + CO2 [RHEA:20828]

Not placed at a step:
Other members. Genes: pcyt2 (A0A8C9YHP8), LOC116059367 (A0A8C9YYF9)
